Organism: Intestinibacillus NTUH-41-i26, genome GCF_032769475.1 (Clostridia); 3 of 12 orthologous groups of one pathway present.

- MenH, 2-succinyl-6-hydroxy-2,4-cyclohexadiene-1-carboxylate synthase (COG0596; EC 4.2.99.20): RX717_RS09395 (WP_147573626.1, 240 aa)
  5-enolpyruvoyl-6-hydroxy-2-succinyl-cyclohex-3-ene-1-carboxylate = (1R,6R)-6-hydroxy-2-succinyl-cyclohexa-2,4-diene-1-carboxylate + pyruvate
- MenE/FadK, O-succinylbenzoic acid-CoA ligase (COG0318; EC 6.2.1.26): RX717_RS03090 (WP_186949983.1, 544 aa)
  2-succinylbenzoate + ATP + CoA = 2-succinylbenzoyl-CoA + AMP + diphosphate
- FadM, 1,4-dihydroxy-2-naphthoyl-CoA hydrolase (COG0824; EC 3.1.2.28): RX717_RS01305 (WP_054327874.1, 138 aa), RX717_RS06930 (WP_054326259.1, 135 aa)
  1,4-dihydroxy-2-naphthoyl-CoA + H2O = 1,4-dihydroxy-2-naphthoate + CoA + H(+)
Not found in this genome: MenF (COG1169), MenD (COG1165), MenC (COG1441), MenB (COG0447), MenA (COG1575), MqnA (COG1427), Add (COG1816), MtnN (COG0775), MqnD (COG2107)

Pathway or system: Menaquinone biosynthesis.
